Pathway: Histidine metabolism - Seonamhaeicola sp. S2-3
KEGG pathway seon00340
Organism: Seonamhaeicola sp. S2-3 (Prokaryotes > Bacteria > Bacteroidota > Seonamhaeicola)
Derived from the reference map by orthology, which does not show that the pathway is active here.
Class: Metabolism > Amino acid metabolism

[Histidine biosynthesis, PRPP => histidine (module M00026, complete in this genome)]
(1) 5-Phospho-alpha-D-ribose 1-diphosphate <=> 1-(5-Phospho-D-ribosyl)-ATP. 1-(5-Phospho-D-ribosyl)-ATP + Diphosphate <=> ATP + 5-Phospho-alpha-D-ribose 1-diphosphate (R01071, EC 2.4.2.17). Catalysed by ATP phosphoribosyltransferase: BWZ22_14560.
(2) 1-(5-Phospho-D-ribosyl)-ATP => Phosphoribosyl-AMP. 1-(5-Phospho-D-ribosyl)-ATP + H2O <=> Phosphoribosyl-AMP + Diphosphate (R04035, EC 3.6.1.31). Catalysed by phosphoribosyl-AMP cyclohydrolase / phosphoribosyl-ATP pyrophosphohydrolase: BWZ22_14520.
(3) Phosphoribosyl-AMP => 5-(5-Phospho-D-ribosylaminoformimino)-1-(5-phosphoribosyl)-imidazole-4-carboxamide. Phosphoribosyl-AMP + H2O <=> 5-(5-Phospho-D-ribosylaminoformimino)-1-(5-phosphoribosyl)-imidazole-4-carboxamide (R04037, EC 3.5.4.19). Catalysed by phosphoribosyl-AMP cyclohydrolase / phosphoribosyl-ATP pyrophosphohydrolase: BWZ22_14520.
(4) 5-(5-Phospho-D-ribosylaminoformimino)-1-(5-phosphoribosyl)-imidazole-4-carboxamide <=> N-(5'-Phospho-D-1'-ribulosylformimino)-5-amino-1-(5''-phospho-D-ribosyl)-4-imidazolecarboxamide (R04640, EC 5.3.1.16). Catalysed by phosphoribosylformimino-5-aminoimidazole carboxamide ribotide isomerase: BWZ22_14530.
(5) N-(5'-Phospho-D-1'-ribulosylformimino)-5-amino-1-(5''-phospho-D-ribosyl)-4-imidazolecarboxamide => D-erythro-1-(Imidazol-4-yl)glycerol 3-phosphate. N-(5'-Phospho-D-1'-ribulosylformimino)-5-amino-1-(5''-phospho-D-ribosyl)-4-imidazolecarboxamide + L-Glutamine <=> D-erythro-1-(Imidazol-4-yl)glycerol 3-phosphate + 1-(5'-Phosphoribosyl)-5-amino-4-imidazolecarboxamide + L-Glutamate (R04558, EC 4.3.2.10). Catalysed by imidazole glycerol-phosphate synthase subunit HisF: BWZ22_14525; imidazole glycerol-phosphate synthase subunit HisH: BWZ22_14540.
(6) D-erythro-1-(Imidazol-4-yl)glycerol 3-phosphate => 3-(Imidazol-4-yl)-2-oxopropyl phosphate. D-erythro-1-(Imidazol-4-yl)glycerol 3-phosphate <=> 3-(Imidazol-4-yl)-2-oxopropyl phosphate + H2O (R03457, EC 4.2.1.19). Catalysed by imidazoleglycerol-phosphate dehydratase / histidinol-phosphatase: BWZ22_14545.
(7) 3-(Imidazol-4-yl)-2-oxopropyl phosphate <=> L-Histidinol phosphate. L-Histidinol phosphate + 2-Oxoglutarate <=> 3-(Imidazol-4-yl)-2-oxopropyl phosphate + L-Glutamate (R03243, EC 2.6.1.9). Catalysed by histidinol-phosphate aminotransferase: BWZ22_14550.
(8) L-Histidinol phosphate => L-Histidinol. L-Histidinol phosphate + H2O <=> L-Histidinol + Orthophosphate (R03013, EC 3.1.3.15). Catalysed by imidazoleglycerol-phosphate dehydratase / histidinol-phosphatase: BWZ22_14545.
(9) L-Histidinol => L-Histidinal. L-Histidinol + NAD+ <=> L-Histidinal + NADH + H+ (R03012, EC 1.1.1.23). Catalysed by histidinol dehydrogenase: BWZ22_14555.
(10) L-Histidinal => L-Histidine. L-Histidinal + H2O + NAD+ <=> L-Histidine + NADH + H+ (R01163, EC 1.1.1.23). Catalysed by histidinol dehydrogenase: BWZ22_14555.

[Histidine degradation, histidine => N-formiminoglutamate => glutamate (module M00045, complete in this genome)]
(1) L-Histidine => Urocanate. L-Histidine <=> Urocanate + Ammonia (R01168, EC 4.3.1.3). Catalysed by histidine ammonia-lyase: BWZ22_08815.
(2) Urocanate => 4-Imidazolone-5-propanoate. 4-Imidazolone-5-propanoate <=> Urocanate + H2O (R02914, EC 4.2.1.49). Catalysed by urocanate hydratase: BWZ22_08820.
(3) 4-Imidazolone-5-propanoate => N-Formimino-L-glutamate. 4-Imidazolone-5-propanoate + H2O <=> N-Formimino-L-glutamate (R02288, EC 3.5.2.7). Catalysed by imidazolonepropionase: BWZ22_08825.
(4) N-Formimino-L-glutamate => N-Formyl-L-glutamate. Reaction R02286. No gene is listed for this step.
(5) N-Formyl-L-glutamate => L-Glutamate. Reaction R00525. No gene is listed for this step.
Alternative to steps 4-5: N-Formimino-L-glutamate => L-Glutamate. N-Formimino-L-glutamate + H2O <=> L-Glutamate + Formamide (R02285, EC 3.5.3.8). Catalysed by formiminoglutamase: BWZ22_03185, BWZ22_15040.

[Further reactions]
L-Histidine => Hercynine. L-Histidine + 3 S-Adenosyl-L-methionine + H+ <=> Hercynine + 3 S-Adenosyl-L-homocysteine (R01169, EC 2.1.1.44). Catalysed by L-histidine Nalpha-methyltransferase: BWZ22_14315.
Imidazole-4-acetaldehyde => Imidazole-4-acetate. Imidazole-4-acetaldehyde + NAD+ + H2O <=> Imidazole-4-acetate + NADH + H+ (R04065, EC 1.2.1.3). Catalysed by aldehyde dehydrogenase (NAD+): BWZ22_15170.

[Modules complete in this genome]
Histidine biosynthesis, PRPP => histidine (M00026)
Histidine degradation, histidine => N-formiminoglutamate => glutamate (M00045)
